BCR
Organism: Pan troglodytes

Ligands in cell-cell communication lists:
- LGALS9: listed by ConnectomeDB2025; inferred from the human pair; PMID 30120235